Exopolysaccharide biosynthesis - Chromohalobacter canadensis
KEGG pathway ccag00543
Organism: Chromohalobacter canadensis (Prokaryotes > Bacteria > other Gammaproteobacteria > Chromohalobacter)
Genes are placed on KEGG's reference pathway by orthology. The organism may not use every step.
Only part of this genome's gene assignments is listed here.
Class: Metabolism > Glycan biosynthesis and metabolism

Extracellular polysaccharides or exopolysaccharides (EPS) are diverse macromolecules synthesized by microorganisms and secreted into the surrounding environment. Major parts of biofilms for bacterial communities are formed by exopolysaccharides, such as colonic acid, alginate, Psl polysaccharide, poly-N-acetyl-glucosamine and vibrio polysaccharide. Other examples of EPSs include amylovoran and stewartan in plant-pathogenic bacteria, as well as industrially used xanthan.

## Genes
* epsC (SR908_03425): serine O-acetyltransferase EpsC [K00640; EC 2.3.1.30]
* SR908_13195: glycosyltransferase [K19290; EC 2.4.1.33]
* SR908_13190: PilZ domain-containing protein [K19291; EC 2.4.1.33]
